Pyruvate fermentation to lactate in Gossypium schwendimanii

Class: Fermentation. Proteins placed by automatic annotation (unreviewed entries).

Sub-pathway: (S)-lactate from pyruvate
Step 1 of 1: L-lactate dehydrogenase (EC 1.1.1.27). Genes: Goshw_028388 (A0A7J9L0D7), Goshw_029663 (A0A7J9LZS0), Goshw_015462 (A0A7J9M5W1)
  (S)-lactate + NAD(+) = pyruvate + NADH + H(+) [RHEA:23444]
